Pathway: Apoptosis - fly - Xiphophorus couchianus (Monterrey platyfish)
KEGG pathway xco04214
Organism: Xiphophorus couchianus (Monterrey platyfish) (Eukaryotes > Animals > Fishes > other Teleostei)
Genes are placed on KEGG's reference pathway by orthology. The organism may not use every step.
Class: Cellular Processes > Cell growth and death

[Interactions and regulation (reference wiring, genes placed by orthology)]
* elf1 group (elf1, elf2b, elf2a, 114146063 [ELF1_2_4]) induces expression of casp7/114150095 [CASP7].
* prdx4 inhibits xiap.
* xiap inhibits casp7/114150095 [CASP7] and traf4a.
* casp7/114150095 [CASP7] inhibits btf3/btf3l4, lmnb1/lmnb2, eif5 and parp1.
* traf4a activates map3k5/114140993 [MAP3K5].
* map3k5/114140993 [MAP3K5] indirectly activates mapk8a group (mapk8a, mapk9, mapk10, mapk8b).
* mapk8a group activates jun by phosphorylation.
* jun induces expression of dusp10.
* dusp10 inhibits mapk8a group.
* eif2ak3 activates atf4a/atf4b.
* atf4a/atf4b inhibits and represses expression of xiap.
* htra2 inhibits xiap.
* casp8 group (casp8, casp10, 114147142 [CASP8], 114151637 [CASP8]) activates casp7/114150095 [CASP7].
* egfra/114136421 [EGFR] activates kras/114160036 [KRAS].
* kras/114160036 [KRAS] activates braf.
* braf activates mapk1/114160039 [ERK].
* The complex of stk3 + sav1 + lats2/lats1 inhibits and represses expression of xiap.
* atm activates tp63.
* atr activates tp63.
* traf6 activates the complex of tab2 + map3k7/114133938 [MAP3K7].
* map3k7/114133938 [MAP3K7] activates map2k7 by phosphorylation.
* map2k7 activates mapk8a group by phosphorylation.

[Genes]
* btf3 (114149599): transcription factor BTF3 [K01527]
* btf3l4 (114150759): transcription factor BTF3 homolog 4 isoform X1 [K01527]
* apaf1 (114160921): apoptotic protease-activating factor 1 isoform X1 [K02084]
* bokb (114145797): bcl-2-related ovarian killer protein homolog B-like [K02561]
* traf6 (114142760): TNF receptor-associated factor 6 [K03175; EC 2.3.2.27]
* eif5 (114134238): translation initiation factor 5 [K03262]
* prdx4 (114153123): peroxiredoxin-4-like [K03386; EC 1.11.1.24]
* 114136421: melanoma receptor tyrosine-protein kinase isoform X1 [K04361; EC 2.7.10.1]
* egfra (114146596): epidermal growth factor receptor isoform X1 [K04361; EC 2.7.10.1]
* braf (114161014): serine/threonine-protein kinase B-raf isoform X1 [K04365; EC 2.7.11.1]
* mapk1 (114154145): mitogen-activated protein kinase 1 [K04371; EC 2.7.11.24]
* 114160039: mitogen-activated protein kinase 1-like [K04371; EC 2.7.11.24]
* atf4a (114145429): cyclic AMP-dependent transcription factor ATF-4-like [K04374]
* atf4b (114159700): cyclic AMP-dependent transcription factor ATF-4-like [K04374]
* 114150095: caspase-3-like [K04397; EC 3.4.22.60]
* casp7 (114152207): caspase-7 [K04397; EC 3.4.22.60]
* casp8 (114147136): caspase-8-like [K04398; EC 3.4.22.61]
* 114147142: caspase-8-like isoform X1 [K04398; EC 3.4.22.61]
* casp10 (114147894): caspase-8-like isoform X1 [K04398; EC 3.4.22.61]
* 114151637: caspase-8-like isoform X1 [K04398; EC 3.4.22.61]
* tab2 (114158125): TGF-beta-activated kinase 1 and MAP3K7-binding protein 2 isoform X1 [K04404]
* stk3 (114155406): serine/threonine-protein kinase 3 isoform X1 [K04412]
* 114140993: mitogen-activated protein kinase kinase kinase 5-like isoform X1 [K04426; EC 2.7.11.25]
* map3k5 (114158595): mitogen-activated protein kinase kinase kinase 5 isoform X1 [K04426; EC 2.7.11.25]
* 114133938: mitogen-activated protein kinase kinase kinase 7-like isoform X1 [K04427; EC 2.7.11.25]
* map3k7 (114158518): mitogen-activated protein kinase kinase kinase 7 isoform X1 [K04427; EC 2.7.11.25]
* map2k7 (114144382): dual specificity mitogen-activated protein kinase kinase 7 isoform X1 [K04431; EC 2.7.12.2]
* mapk8a (114137669): mitogen-activated protein kinase 8-like isoform X1 [K04440; EC 2.7.11.24]
* mapk9 (114139131): mitogen-activated protein kinase 9-like isoform X1 [K04440; EC 2.7.11.24]
* mapk10 (114150017): mitogen-activated protein kinase 10 isoform X1 [K04440; EC 2.7.11.24]
* mapk8b (114151722): mitogen-activated protein kinase 8 isoform X1 [K04440; EC 2.7.11.24]
* jun (114145916): transcription factor AP-1 [K04448]
* jun (114151264): transcription factor AP-1-like [K04448]
* xiap (114139667): E3 ubiquitin-protein ligase XIAP-like [K04725; EC 2.3.2.27]
* aifm1 (114153387): apoptosis-inducing factor 1 [K04727; EC 1.-.-.-]
* atm (114161922): serine-protein kinase ATM [K04728; EC 2.7.11.1]
* tspo (114135314): translocator protein-like [K05770]
* 114135750: translocator protein-like [K05770]
* mfn2 (114141901): mitofusin-2 [K06030; EC 3.6.5.-]
* atr (114133890): serine/threonine-protein kinase ATR [K06640; EC 2.7.11.1]
* lmnb1 (114150036): lamin B [K07611]
* lmnb2 (114151439): lamin B [K07611]
* kras (114156567): GTPase KRas isoform X1 [K07827]
* 114160036: GTPase HRas-like [K07827]
* rhot1b (114144556): mitochondrial Rho GTPase 1-A-like isoform X1 [K07870; EC 3.6.5.-]
* rhot1a (114160055): mitochondrial Rho GTPase 1-A isoform X1 [K07870; EC 3.6.5.-]
* htra2 (114134420): serine protease HTRA2, mitochondrial [K08669; EC 3.4.21.108]
* 114138409: cytochrome c [K08738]
* 114148921: cytochrome c-b [K08738]
* lats2 (114147688): serine/threonine-protein kinase LATS2 [K08791; EC 2.7.11.1]
* lats1 (114158596): serine/threonine-protein kinase LATS1 [K08791; EC 2.7.11.1]
* eif2ak3 (114134784): eukaryotic translation initiation factor 2-alpha kinase 3 [K08860; EC 2.7.11.1]
* elf1 (114139074): ETS-related transcription factor Elf-4 [K09428]
* elf2b (114145154): ETS-related transcription factor Elf-2 isoform X1 [K09428]
* 114146063: ETS-related transcription factor Elf-1-like isoform X1 [K09428]
* elf2a (114153058): ETS-related transcription factor Elf-2-like isoform X1 [K09428]
* traf4a (114161854): TNF receptor-associated factor 4 [K09848]
* tp63 (114150535): tumor protein 63 isoform X1 [K10149]
* birc6 (114138326): baculoviral IAP repeat-containing protein 6 isoform X1 [K10586; EC 2.3.2.23]
* sav1 (114134414): scaffold protein salvador [K16686]
* dnm1l (114154583): dynamin-1-like protein isoform X1 [K17065; EC 3.6.5.5]
* 114155251: dynamin-1-like protein isoform X1 [K17065; EC 3.6.5.5]
* 114160792: dynamin-1-like protein isoform X1 [K17065; EC 3.6.5.5]
* dusp10 (114158781): dual specificity protein phosphatase 10 [K20216; EC 3.1.3.16, 3.1.3.48]
* parp1 (114158908): poly [ADP-ribose] polymerase 1 [K24070; EC 2.4.2.30]
